Organism: Penicillium steckii. Proteins placed by automatic annotation (unreviewed entries).

Sub-pathway: glycerone phosphate from glycerol (oxidative route)
Step 2 of 2: glycerone kinase (EC 2.7.1.29); triokinase (EC 2.7.1.28). Genes: PENSTE_c026G07482 (A0A1V6SPD0), PENSTE_c014G08806 (A0A1V6T2Q8), PENSTE_c004G01975 (A0A1V6TQC4)
  dihydroxyacetone + ATP = dihydroxyacetone phosphate + ADP + H(+) [RHEA:15773]
  D-glyceraldehyde + ATP = D-glyceraldehyde 3-phosphate + ADP + H(+) [RHEA:13941]

Pathway: glycerol fermentation (polyol metabolism) in Penicillium steckii.
